molybdenum cofactor biosynthesis

Organism: Cannabis sativa Purple Kush
Source: Csativa_pkCyc enzyme list, placed on PMN pathways by enzyme name (computationally predicted pathway/genome database)

Identifier: PWY-6823
Pathway class: Molybdenum-Containing Cofactor Biosynthesis
Linked pathways: molybdopterin -> molybdenum cofactor biosynthesis
Evidence in the reference record: experimental

Summary (from the reference record of this pathway):
General Background The transition element molybdenum (Mo) has been long known as an essential micronutrient across the kingdoms of plants, animals, fungi and bacteria. However, molybdate itself is catalytically inactive and, with the exception of bacterial nitrogenase, needs to be activated through complexation by a special cofactor. There are several molybdenum cofactors, including molybdopterin (MPT), guanylyl molybdenum cofactor (MGD), cytidylyl molybdenum cofactor, or others [PMID 1587808]. The chemical nature and biosynthesis of molybdenum cofactors have been investigated in detail in bacteria [PMID 7836363, 8514783, 8514782, 1587808, 14761975] and plants [PMID 16669776, 16784786, 12147719, 16234918, 9421926]. All of the different cofactors are synthesized from molybdopterin (MPT). The variability of the molybdenum cofactors found in bacteria is achieved by the attachment of GMP, AMP, IMP, or CMP to the phosphate group of MPT. The MPT structure is conserved in all organisms and it has been demonstrated that its biosynthesis is preserved in bacteria and plants alike. It is produced from GTP via cyclic pyranopterin monophosphate (precursor Z) in two steps catalyzed by cyclic pyranopterin monophosphate synthase and molybdopterin synthase [PMID 7890743]. The small subunits of MPT synthases from different organisms (such as the bacterial MoaD protein) contain a double glycine motif at the C terminus. The free carboxylate group of the terminal glycine is activated by an accessory protein (MoeB in bacteria, MOCS3 in humans and Cnx5 in plants) to a carboxy-adenylate form, which is then sulfurylated by a sulfurase, resulting in a thiocarboxylate. Each small subunit in the complex donates the sulfur atom of the thiocarboxylate to cyclic pyranopterin monophosphate, resulting in formation of molybdopterin [PMID 11459846]. The insertion of Mo into molybdopterin, forming the biologically active prosthetic group, is catalyzed in eukaryotes by a multifunctional two-domain protein. The protein first activates molybdopterin to adenylyl-molybdopterin [PMID 15504727, 9341109, 11554796, 12590921, 10823911] and then inserts molybdate into the cofactor in a step that involves AMP cleavage [PMID 16636046, 15504727]. In a somewhat analogous manner, in Escherichia coli the MoeA protein mediates ligation of Mo to molybdopterin while the MogA protein enhances this process in an ATP-dependent manner [PMID 17198377]. The insertion of Mo coincides with the release of copper bound to the molybdopterin dithiolate sulfur [PMID 15306815] which seems to play a more stabilizing role of MPT-AMP than being actively involved in Mo insertion [PMID 16636046]. About This Pathway A difference between the prokaryotic and eukaryotic pathways occurs early in the pathway. In the bacterial pathway, the cysteine desulfurase (IscS) transfers a sulfur atom from L-cysteine directly to the small subunit of the MPT synthase, MoaD. In the eukaryotic pathway the sulfur from L-cysteine is first transferred to a cysteine desulfurylase (NFS1) [PMID 18650437], which transfers it to the sulfurylase domain of MOCS3. The latter transfers the sulfur to the small subunit of the molybdopterin synthase. Other differences between the two pathways are at the enzyme level. Some of the eukaryotic enzymes are fusion proteins with two functional domains, each catalyzing a different step in the pathway, while the bacterial proteins are single domain enzymes and catalyze only a single step.

Reaction steps:
1. S-adenosyl-L-methionine + GTP + a reduced two electron carrier => (8S)-3',8-cyclo-7,8-dihydroguanosine 5'-triphosphate + L-methionine + 5'-deoxyadenosine + an oxidized electron carrier + H+ (EC 4.1.99.22; RXN-8340)
   enzyme: GTP 3',8'-cyclase, encoded by PK06125.1, PK25621.1
2. (8S)-3',8-cyclo-7,8-dihydroguanosine 5'-triphosphate => cyclic pyranopterin phosphate + diphosphate (EC 4.6.1.17; RXN-17809)
   enzyme: cyclic pyranopterin monophosphate synthase, encoded by PK25621.1
3. cyclic pyranopterin phosphate + 2 thiocarboxylated [small subunit of molybdopterin synthase] + H2O => molybdopterin + 2 small subunit of molybdopterin synthase + 3 H+ (EC 2.8.1.12; RXN-8342)
   enzyme: molybdopterin synthase, encoded by PK27135.1, PK20766.1
   follows step 5
4. a small subunit of molybdopterin synthase + ATP + H+ => a carboxy-adenylated [small subunit of molybdopterin synthase] + diphosphate (EC 2.7.7.80; RXN-11361)
   enzyme: molybdopterin-synthase adenylyltransferase, encoded by PK10418.1, PK11802.1
5. a carboxy-adenylated [small subunit of molybdopterin synthase] + a [molybdopterin synthase sulfurtransferase]-S-sulfanyl-L-cysteine + a reduced two electron carrier => a thiocarboxylated [small subunit of molybdopterin synthase] + a [molybdopterin synthase sulfurtransferase]-L-cysteine + AMP + an oxidized electron carrier + H+ (EC 2.8.1.11; RXN-12473)
   enzyme: molybdopterin synthase sulfurtransferase, encoded by PK10418.1, PK11802.1
6. H+ + molybdopterin + ATP => adenylyl-molybdopterin + diphosphate (EC 2.7.7.75; RXN-8344)
   enzyme: molybdopterin adenylyltransferase, encoded by PK23313.1
   follows step 3
7. adenylyl-molybdopterin + molybdate + H+ => MoO2-molybdopterin cofactor + AMP + H2O (EC 2.10.1.1; RXN-8348)
   enzyme: molybdopterin molybdotransferase, encoded by PK23313.1
8. L-cysteine + an [L-cysteine desulfurase]-L-cysteine <=> L-alanine + an [L-cysteine desulfurase]-S-sulfanyl-L-cysteine (EC 2.8.1.7; RXN0-308)
   enzyme: L-cysteine:[protein cysteine] sulfurtransferase, encoded by PK25534.1, PK00334.1, PK02942.1, PK19559.1, PK25528.1

Genes (12): PK06125.1, PK25621.1, PK27135.1, PK20766.1, PK10418.1, PK11802.1, PK23313.1, PK25534.1, PK00334.1, PK02942.1, PK19559.1, PK25528.1
